triacylglycerol degradation

Organism: Brassica rapa FPsc
Source: Brapa_FPscCyc table of 20180702 (computationally predicted pathway/genome database)

Identifier: LIPAS-PWY
Synonyms: triacylglyceride degradation; triacylglycerol hydrolysis; lipolysis
Pathway class: Fatty Acid and Lipid Degradation
Linked pathways: a 1-monoglyceride -> monoacylglycerol metabolism; a triglyceride -> diacylglycerol and triacylglycerol biosynthesis
Evidence in the reference record: computational

Summary (from the reference record of this pathway):
Triacylglycerol (TAG) degradation is critical to many plants for which lipids rather than carbohydrates are the major seed storage reserves. The breakdown of the seed storage lipid provides carbon skeletons and energy that can drive postgerminative plant growth before the plant root system and photosynthetic capacity are fully established. TAG degradation occurs in the seed oil body where TAG is deposited and stored. The liberated free fatty acids are transported to glyoxysomes where they are converted to acetyl-CoAs via the beta oxidation pathway (fatty acid β-oxidation II (peroxisome)). The acetyl-CoAs are eventually converted to carbohydrates via glyoxylate cycle (superpathway of glyoxylate cycle and fatty acid degradation). It is generally thought that the hydrolytic attack of TAG primarily occurs at the sn-1 or sn-3 positions but not the sn-2 position. Sn-2 monoacylglycerols are naturally racemized to sn-1 monoacylglycerols to be completely hydrolyzed by monoacylglycerol lipases (pg255 in). Despite the importance of the pathway for plants, there is still not much known about the plant enzymes and genes of the pathway, especially di- and mono-acylglycerol lipases. To date, only an Arabidopsis triacylglycerol lipase has been biochemically and genetically proven to play a role in the breakdown of seed storage TAG during seed germination.

Reactions in order:
1. a triacyl-sn-glycerol + H2O => a 1,2-diacyl-sn-glycerol + a fatty acid + H+ (EC 3.1.1.34, 3.1.1.3; TRIACYLGLYCEROL-LIPASE-RXN)
   enzyme: TGL1, encoded by Brara.A00230, Brara.A00842, Brara.A01666, Brara.A01852, Brara.A02138, Brara.A03171, Brara.B00113, Brara.B00124, Brara.B00308, Brara.B00619, Brara.B00768, Brara.B00783, Brara.B00973, Brara.B00996, Brara.B01348, Brara.B02125, Brara.B02243, Brara.B02244, Brara.B02458, Brara.B02861, Brara.B03066, Brara.B03195, Brara.B03196, Brara.B03839, Brara.C00132, Brara.C00141, Brara.C00379, Brara.C00690, Brara.C01005, Brara.C01319, Brara.C01320, Brara.C01321, Brara.C01611, Brara.C01622, Brara.C02665, Brara.C02905, Brara.C03048, Brara.C04018, Brara.C04490, Brara.C04527, Brara.D00203, Brara.D00544, Brara.D00764, Brara.D00765, Brara.D01402, Brara.D01808, Brara.D01824, Brara.D01900, Brara.D02441, Brara.D02721, Brara.E00328, Brara.E00473, Brara.E00560, Brara.E01200, Brara.E01209, Brara.E01835, Brara.E02516, Brara.E02687, Brara.E03208, Brara.E03456, Brara.F00254, Brara.F01434, Brara.F01435, Brara.F01633, Brara.F03347, Brara.F03672, Brara.F03831, Brara.G00374, Brara.G00405, Brara.G00407, Brara.G00738, Brara.G00976, Brara.G01533, Brara.G01727, Brara.G02199, Brara.G02200, Brara.G02273, Brara.G02294, Brara.G02399, Brara.G02415, Brara.G03036, Brara.G03057, Brara.G03227, Brara.G03255, Brara.G03389, Brara.G03390, Brara.G03567, Brara.G03568, Brara.H00441, Brara.H00637, Brara.H00679, Brara.H01937, Brara.H01938, Brara.H02099, Brara.H02214, Brara.H02338, Brara.H02422, Brara.H02424, Brara.H02745, Brara.H02988, Brara.I00866, Brara.I01698, Brara.I01699, Brara.I01764, Brara.I01901, Brara.I02116, Brara.I02545, Brara.I02604, Brara.I02818, Brara.I03224, Brara.I03237, Brara.I04527, Brara.I04787, Brara.I05185, Brara.I05380, Brara.J00398, Brara.J00399, Brara.J00468, Brara.J00480, Brara.J00481, Brara.J00596, Brara.J00598, Brara.J00958, Brara.J00959, Brara.J01468, Brara.J01707, Brara.J02033, Brara.J02383, Brara.J02427, Brara.J02776, Brara.K00799, Brara.K00800, Brara.K00801, Brara.K01470, Brara.K01535, Brara.K01606, Brara.K01744, Brara.K01911
2. a 1,2-diacyl-sn-glycerol + H2O => a 2-acylglycerol + a fatty acid + H+ (EC 3.1.1.116, 3.1.1.79, 3.1.1.34; RXN-1602)
   enzyme: diacylglycerol lipase, encoded by Brara.A03213, Brara.C04475, Brara.E00289
3. a 2-acylglycerol => a 1-monoglyceride (RXN-1603; spontaneous)
4. a 1-acyl-sn-glycerol + H2O => glycerol + a fatty acid + H+ (EC 3.1.1.23; 3.1.1.23-RXN)
   enzyme: monoacylglycerol lipase, encoded by Brara.A00231, Brara.A00473, Brara.A00968, Brara.C01588, Brara.E01254, Brara.F00516, Brara.G02316, Brara.G02349, Brara.G03261, Brara.H00959, Brara.H01679, Brara.H02468, Brara.H02967, Brara.J00424

Genes (155): Brara.A00230, Brara.A00842, Brara.A01666, Brara.A01852, Brara.A02138, Brara.A03171, Brara.B00113, Brara.B00124, Brara.B00308, Brara.B00619, Brara.B00768, Brara.B00783, Brara.B00973, Brara.B00996, Brara.B01348, Brara.B02125, Brara.B02243, Brara.B02244, Brara.B02458, Brara.B02861, Brara.B03066, Brara.B03195, Brara.B03196, Brara.B03839, Brara.C00132, Brara.C00141, Brara.C00379, Brara.C00690, Brara.C01005, Brara.C01319, Brara.C01320, Brara.C01321, Brara.C01611, Brara.C01622, Brara.C02665, Brara.C02905, Brara.C03048, Brara.C04018, Brara.C04490, Brara.C04527, Brara.D00203, Brara.D00544, Brara.D00764, Brara.D00765, Brara.D01402, Brara.D01808, Brara.D01824, Brara.D01900, Brara.D02441, Brara.D02721, Brara.E00328, Brara.E00473, Brara.E00560, Brara.E01200, Brara.E01209, Brara.E01835, Brara.E02516, Brara.E02687, Brara.E03208, Brara.E03456, Brara.F00254, Brara.F01434, Brara.F01435, Brara.F01633, Brara.F03347, Brara.F03672, Brara.F03831, Brara.G00374, Brara.G00405, Brara.G00407, Brara.G00738, Brara.G00976, Brara.G01533, Brara.G01727, Brara.G02199, Brara.G02200, Brara.G02273, Brara.G02294, Brara.G02399, Brara.G02415, Brara.G03036, Brara.G03057, Brara.G03227, Brara.G03255, Brara.G03389, Brara.G03390, Brara.G03567, Brara.G03568, Brara.H00441, Brara.H00637, Brara.H00679, Brara.H01937, Brara.H01938, Brara.H02099, Brara.H02214, Brara.H02338, Brara.H02422, Brara.H02424, Brara.H02745, Brara.H02988, Brara.I00866, Brara.I01698, Brara.I01699, Brara.I01764, Brara.I01901, Brara.I02116, Brara.I02545, Brara.I02604, Brara.I02818, Brara.I03224, Brara.I03237, Brara.I04527, Brara.I04787, Brara.I05185, Brara.I05380, Brara.J00398, Brara.J00399, Brara.J00468, Brara.J00480, Brara.J00481, Brara.J00596, Brara.J00598, Brara.J00958, Brara.J00959, Brara.J01468, Brara.J01707, Brara.J02033, Brara.J02383, Brara.J02427, Brara.J02776, Brara.K00799, Brara.K00800, Brara.K00801, Brara.K01470, Brara.K01535, Brara.K01606, Brara.K01744, Brara.K01911, Brara.A03213, Brara.C04475, Brara.E00289, Brara.A00231, Brara.A00473, Brara.A00968, Brara.C01588, Brara.E01254, Brara.F00516, Brara.G02316, Brara.G02349, Brara.G03261, Brara.H00959, Brara.H01679, Brara.H02468, Brara.H02967, Brara.J00424
